Clusters of the STRING functional association network
Organism: Phaseolus vulgaris
Each line gives the genes, then the name.

V7ADB4_PHAVU, V7AFM6_PHAVU, V7AG23_PHAVU, V7AGM9_PHAVU, V7AHS1_PHAVU, V7AMC5_PHAVU, V7ATG5_PHAVU, V7AXK9_PHAVU, V7AYL8_PHAVU, V7B1M0_PHAVU, V7B1S5_PHAVU, V7B2M6_PHAVU, V7B339_PHAVU, V7B529_PHAVU, V7B5P8_PHAVU, V7BEU0_PHAVU, V7BF87_PHAVU, V7BIY8_PHAVU, V7BK14_PHAVU, V7BL94_PHAVU, V7BQZ6_PHAVU, V7BUU2_PHAVU, V7BWH8_PHAVU, V7C4A2_PHAVU, V7C5N6_PHAVU, V7C891_PHAVU, V7CAC1_PHAVU, V7CIQ6_PHAVU, V7CMU5_PHAVU, V7CNV8_PHAVU, V7CRT8_PHAVU, MCM7, V7CZN5_PHAVU, V7CZZ6_PHAVU -> Activation of the pre-replicative complex
V7ADB4_PHAVU, V7AG23_PHAVU, V7AMC5_PHAVU, V7AYL8_PHAVU, V7B2M6_PHAVU, V7B339_PHAVU, V7B529_PHAVU, V7BEU0_PHAVU, V7BK14_PHAVU, V7BL94_PHAVU, V7BQZ6_PHAVU, V7BWH8_PHAVU, V7C891_PHAVU, V7CAC1_PHAVU, V7CNV8_PHAVU, V7CRT8_PHAVU, MCM7, V7CZN5_PHAVU -> MCM domain, and Origin recognition complex
V7ADB4_PHAVU, V7AG23_PHAVU, V7B2M6_PHAVU, V7B339_PHAVU, V7BK14_PHAVU, V7BL94_PHAVU, V7BWH8_PHAVU, V7CAC1_PHAVU, V7CNV8_PHAVU, V7CRT8_PHAVU, MCM7 -> MCM N-terminal domain, and Origin recognition complex
E9NZT0_PHAVU, T2DNF1_PHAVU, T2DP45_PHAVU, V7AG00_PHAVU, V7AGS2_PHAVU, V7ARR0_PHAVU, V7ASM3_PHAVU, V7ATP8_PHAVU, V7AUE0_PHAVU, V7AWJ1_PHAVU, V7AY33_PHAVU, V7AZN7_PHAVU, V7B0I2_PHAVU, V7B1U2_PHAVU, V7B1Y9_PHAVU, V7B7E5_PHAVU, V7B8A1_PHAVU, V7B8C8_PHAVU, V7B8K7_PHAVU, V7BC32_PHAVU, V7BGD9_PHAVU, V7BHU1_PHAVU, V7BJP7_PHAVU, V7BLG0_PHAVU, V7BQ62_PHAVU, V7BS17_PHAVU, V7BT55_PHAVU, V7BVM2_PHAVU, V7BVM7_PHAVU, V7BZL0_PHAVU, V7C0E1_PHAVU, V7C0G8_PHAVU, V7C7H0_PHAVU, V7C7N0_PHAVU, V7CBD0_PHAVU, V7CEA4_PHAVU, V7CF08_PHAVU, V7CG35_PHAVU, V7CGG2_PHAVU, V7CHE0_PHAVU, V7CHG7_PHAVU, V7CL69_PHAVU, V7CL73_PHAVU, V7CMM3_PHAVU, V7CNA2_PHAVU, V7CP60_PHAVU, V7CPW6_PHAVU, V7CPX1_PHAVU, V7CR67_PHAVU, V7CUP3_PHAVU, V7CWW6_PHAVU, V7CY37_PHAVU, V7CZM8_PHAVU, V7D015_PHAVU, V7D094_PHAVU, PHAVU_L010800g, V7D0I8_PHAVU, V7D0W9_PHAVU, V7D0Y0_PHAVU, V7D2U5_PHAVU -> Cytosolic large ribosomal subunit
V7AG23_PHAVU, V7BL94_PHAVU, V7CAC1_PHAVU, V7CNV8_PHAVU, MCM7 -> MCM N-terminal domain
E9NZT0_PHAVU, T2DNF1_PHAVU, T2DP45_PHAVU, V7AGS2_PHAVU, V7ARR0_PHAVU, V7ASM3_PHAVU, V7AUE0_PHAVU, V7AWJ1_PHAVU, V7AY33_PHAVU, V7AZN7_PHAVU, V7B0I2_PHAVU, V7B1U2_PHAVU, V7B1Y9_PHAVU, V7B7E5_PHAVU, V7B8A1_PHAVU, V7B8C8_PHAVU, V7B8K7_PHAVU, V7BHU1_PHAVU, V7BJP7_PHAVU, V7BLG0_PHAVU, V7BQ62_PHAVU, V7BS17_PHAVU, V7BT55_PHAVU, V7BVM2_PHAVU, V7BVM7_PHAVU, V7BZL0_PHAVU, V7C0E1_PHAVU, V7C0G8_PHAVU, V7C7H0_PHAVU, V7C7N0_PHAVU, V7CBD0_PHAVU, V7CEA4_PHAVU, V7CF08_PHAVU, V7CG35_PHAVU, V7CGG2_PHAVU, V7CHE0_PHAVU, V7CHG7_PHAVU, V7CL69_PHAVU, V7CL73_PHAVU, V7CMM3_PHAVU, V7CP60_PHAVU, V7CPW6_PHAVU, V7CPX1_PHAVU, V7CR67_PHAVU, V7CUP3_PHAVU, V7CWW6_PHAVU, V7CY37_PHAVU, V7CZM8_PHAVU, V7D015_PHAVU, V7D094_PHAVU, PHAVU_L010800g, V7D0I8_PHAVU, V7D0W9_PHAVU, V7D0Y0_PHAVU, V7D2U5_PHAVU -> Cytosolic large ribosomal subunit
V7AMC5_PHAVU, V7AYL8_PHAVU, V7B529_PHAVU, V7BQZ6_PHAVU, V7CZN5_PHAVU -> MCM domain, and Double-strand break repair via break-induced replication
V7AFM6_PHAVU, V7AGM9_PHAVU, V7AHS1_PHAVU, V7B1S5_PHAVU, V7B5P8_PHAVU, V7C4A2_PHAVU, V7C5N6_PHAVU, V7CIQ6_PHAVU, V7CMU5_PHAVU, V7CZZ6_PHAVU -> DNA replication initiation
V7B1S5_PHAVU, V7C4A2_PHAVU, V7CIQ6_PHAVU, V7CMU5_PHAVU, V7CZZ6_PHAVU -> Alpha DNA polymerase:primase complex
V7ADN0_PHAVU, V7ASF9_PHAVU, V7BGA7_PHAVU, V7BW96_PHAVU, V7C1R8_PHAVU, V7CZI2_PHAVU -> GINS complex, and Replication fork arrest
E9NZT0_PHAVU, T2DNF1_PHAVU, V7AGS2_PHAVU, V7ARR0_PHAVU, V7ASM3_PHAVU, V7AUE0_PHAVU, V7AWJ1_PHAVU, V7AY33_PHAVU, V7AZN7_PHAVU, V7B0I2_PHAVU, V7B1U2_PHAVU, V7B7E5_PHAVU, V7B8A1_PHAVU, V7B8C8_PHAVU, V7B8K7_PHAVU, V7BHU1_PHAVU, V7BJP7_PHAVU, V7BLG0_PHAVU, V7BQ62_PHAVU, V7BS17_PHAVU, V7BT55_PHAVU, V7BVM2_PHAVU, V7BVM7_PHAVU, V7BZL0_PHAVU, V7C0E1_PHAVU, V7C0G8_PHAVU, V7C7H0_PHAVU, V7C7N0_PHAVU, V7CBD0_PHAVU, V7CF08_PHAVU, V7CG35_PHAVU, V7CHG7_PHAVU, V7CL69_PHAVU, V7CL73_PHAVU, V7CMM3_PHAVU, V7CP60_PHAVU, V7CPW6_PHAVU, V7CPX1_PHAVU, V7CR67_PHAVU, V7CUP3_PHAVU, V7CWW6_PHAVU, V7CY37_PHAVU, V7CZM8_PHAVU, V7D015_PHAVU, V7D094_PHAVU, PHAVU_L010800g, V7D0I8_PHAVU, V7D0W9_PHAVU, V7D0Y0_PHAVU, V7D2U5_PHAVU -> Cytosolic large ribosomal subunit
A1XCU7_PHAVU, V7AHG7_PHAVU, V7AJQ4_PHAVU, V7AK64_PHAVU, V7AU12_PHAVU, V7AUJ3_PHAVU, V7AXE5_PHAVU, V7AXT5_PHAVU, V7AYS8_PHAVU, V7AYX4_PHAVU, V7B999_PHAVU, V7BDC3_PHAVU, V7BDK8_PHAVU, V7BDY3_PHAVU, V7BGE1_PHAVU, FEN1, V7BK22_PHAVU, V7BLC1_PHAVU, V7BM03_PHAVU, V7BPT1_PHAVU, V7BS70_PHAVU, V7BSK3_PHAVU, V7BUZ1_PHAVU, V7BW62_PHAVU, V7BYD2_PHAVU, V7BZ96_PHAVU, V7BZF9_PHAVU, V7C2A9_PHAVU, V7C4H1_PHAVU, V7C4J7_PHAVU, V7C7I2_PHAVU, V7CBC2_PHAVU, V7CBL1_PHAVU, V7CFR8_PHAVU, V7CGH7_PHAVU, V7CI37_PHAVU, V7CIN6_PHAVU, V7CIV2_PHAVU, V7CJ73_PHAVU, V7CK09_PHAVU, V7CL51_PHAVU, V7D0G9_PHAVU, V7D0M2_PHAVU -> Polymerase switching, and Error-prone translesion synthesis
V7AHG7_PHAVU, V7AJQ4_PHAVU, V7AK64_PHAVU, V7AU12_PHAVU, V7AUJ3_PHAVU, V7AXE5_PHAVU, V7AXT5_PHAVU, V7AYS8_PHAVU, V7AYX4_PHAVU, V7B999_PHAVU, V7BDC3_PHAVU, V7BDK8_PHAVU, FEN1, V7BK22_PHAVU, V7BLC1_PHAVU, V7BM03_PHAVU, V7BS70_PHAVU, V7BSK3_PHAVU, V7BUZ1_PHAVU, V7BYD2_PHAVU, V7BZ96_PHAVU, V7BZF9_PHAVU, V7C2A9_PHAVU, V7C4H1_PHAVU, V7C4J7_PHAVU, V7C7I2_PHAVU, V7CBC2_PHAVU, V7CBL1_PHAVU, V7CFR8_PHAVU, V7CI37_PHAVU, V7CJ73_PHAVU, V7D0G9_PHAVU, V7D0M2_PHAVU -> Polymerase switching, and Ctf18 RFC-like complex
V7AHG7_PHAVU, V7AJQ4_PHAVU, V7AK64_PHAVU, V7AU12_PHAVU, V7AUJ3_PHAVU, V7AXE5_PHAVU, V7AXT5_PHAVU, V7AYS8_PHAVU, V7AYX4_PHAVU, V7B999_PHAVU, V7BDC3_PHAVU, FEN1, V7BK22_PHAVU, V7BLC1_PHAVU, V7BM03_PHAVU, V7BS70_PHAVU, V7BSK3_PHAVU, V7BUZ1_PHAVU, V7BZF9_PHAVU, V7C4H1_PHAVU, V7C4J7_PHAVU, V7C7I2_PHAVU, V7CBC2_PHAVU, V7CBL1_PHAVU, V7CFR8_PHAVU, V7CJ73_PHAVU, V7D0M2_PHAVU -> Mixed, incl. DNA replication factor C complex, and Checkpoint protein Rad17/Rad24
V7AHG7_PHAVU, V7AK64_PHAVU, V7AU12_PHAVU, V7AUJ3_PHAVU, V7AXE5_PHAVU, V7AXT5_PHAVU, V7AYX4_PHAVU, V7B999_PHAVU, V7BK22_PHAVU, V7BLC1_PHAVU, V7BM03_PHAVU, V7BS70_PHAVU, V7BSK3_PHAVU, V7BUZ1_PHAVU, V7BZF9_PHAVU, V7C4H1_PHAVU, V7C4J7_PHAVU, V7C7I2_PHAVU, V7CBC2_PHAVU, V7CBL1_PHAVU, V7CFR8_PHAVU -> Mixed, incl. DNA replication factor C complex, and Ctf18 RFC-like complex
V7AHG7_PHAVU, V7AK64_PHAVU, V7AUJ3_PHAVU, V7AXT5_PHAVU, V7AYX4_PHAVU, V7B999_PHAVU, V7BM03_PHAVU, V7BSK3_PHAVU, V7BUZ1_PHAVU, V7BZF9_PHAVU, V7C4H1_PHAVU, V7CBC2_PHAVU, V7CBL1_PHAVU, V7CFR8_PHAVU -> DNA replication factor C complex, and Checkpoint clamp complex
V7AXT5_PHAVU, V7BM03_PHAVU, V7BZF9_PHAVU, V7CBL1_PHAVU, V7CFR8_PHAVU -> Checkpoint clamp complex, and Replication factor C, C-terminal
T2DNF1_PHAVU, V7ASM3_PHAVU, V7AZN7_PHAVU, V7B0I2_PHAVU, V7B1U2_PHAVU, V7B7E5_PHAVU, V7B8C8_PHAVU, V7B8K7_PHAVU, V7BHU1_PHAVU, V7BJP7_PHAVU, V7BLG0_PHAVU, V7BS17_PHAVU, V7BT55_PHAVU, V7BVM2_PHAVU, V7BVM7_PHAVU, V7BZL0_PHAVU, V7C0E1_PHAVU, V7C0G8_PHAVU, V7C7H0_PHAVU, V7C7N0_PHAVU, V7CBD0_PHAVU, V7CG35_PHAVU, V7CHG7_PHAVU, V7CL69_PHAVU, V7CL73_PHAVU, V7CMM3_PHAVU, V7CP60_PHAVU, V7CPW6_PHAVU, V7CR67_PHAVU, V7CUP3_PHAVU, V7CWW6_PHAVU, V7CY37_PHAVU, V7CZM8_PHAVU, V7D015_PHAVU, V7D094_PHAVU, PHAVU_L010800g, V7D0I8_PHAVU, V7D0W9_PHAVU, V7D2U5_PHAVU -> Cytosolic large ribosomal subunit
V7AHG7_PHAVU, V7AK64_PHAVU, V7BUZ1_PHAVU, V7C4H1_PHAVU, V7CBC2_PHAVU -> DNA replication factor C complex, and Proliferating cell nuclear antigen, C-terminal domain
V7AJQ4_PHAVU, V7AYS8_PHAVU, V7BDC3_PHAVU, FEN1, V7CJ73_PHAVU, V7D0M2_PHAVU -> Mixed, incl. RNA ligase, and 5-3 exonuclease
T2DNF1_PHAVU, V7ASM3_PHAVU, V7AZN7_PHAVU, V7B0I2_PHAVU, V7B1U2_PHAVU, V7B7E5_PHAVU, V7B8C8_PHAVU, V7BHU1_PHAVU, V7BJP7_PHAVU, V7BLG0_PHAVU, V7BS17_PHAVU, V7BT55_PHAVU, V7BVM2_PHAVU, V7C0E1_PHAVU, V7C0G8_PHAVU, V7C7N0_PHAVU, V7CG35_PHAVU, V7CHG7_PHAVU, V7CL69_PHAVU, V7CL73_PHAVU, V7CMM3_PHAVU, V7CP60_PHAVU, V7CPW6_PHAVU, V7CR67_PHAVU, V7CUP3_PHAVU, V7CWW6_PHAVU, V7CY37_PHAVU, V7CZM8_PHAVU, V7D015_PHAVU, V7D094_PHAVU, PHAVU_L010800g, V7D0I8_PHAVU, V7D0W9_PHAVU, V7D2U5_PHAVU -> Cytosolic large ribosomal subunit
A1XCU7_PHAVU, V7BDY3_PHAVU, V7BGE1_PHAVU, V7BPT1_PHAVU, V7BW62_PHAVU, V7CGH7_PHAVU, V7CIN6_PHAVU, V7CIV2_PHAVU, V7CK09_PHAVU, V7CL51_PHAVU -> Error-prone translesion synthesis, and Rad9
V7BPT1_PHAVU, V7BW62_PHAVU, V7CGH7_PHAVU, V7CIN6_PHAVU, V7CL51_PHAVU -> UmuC domain, and Zeta DNA polymerase complex
V7AVV5_PHAVU, V7BQU8_PHAVU, V7BSA4_PHAVU, V7BU78_PHAVU, V7CY73_PHAVU, V7CZI3_PHAVU -> Delta DNA polymerase complex
T2DNF1_PHAVU, V7ASM3_PHAVU, V7AZN7_PHAVU, V7B1U2_PHAVU, V7B7E5_PHAVU, V7B8C8_PHAVU, V7BHU1_PHAVU, V7BJP7_PHAVU, V7BLG0_PHAVU, V7BS17_PHAVU, V7BVM2_PHAVU, V7C0E1_PHAVU, V7C0G8_PHAVU, V7C7N0_PHAVU, V7CG35_PHAVU, V7CHG7_PHAVU, V7CL69_PHAVU, V7CL73_PHAVU, V7CMM3_PHAVU, V7CP60_PHAVU, V7CPW6_PHAVU, V7CUP3_PHAVU, V7CWW6_PHAVU, V7CY37_PHAVU, V7CZM8_PHAVU, V7D094_PHAVU, V7D0I8_PHAVU, V7D0W9_PHAVU, V7D2U5_PHAVU -> Cytosolic large ribosomal subunit
V7ACN6_PHAVU, V7AD69_PHAVU, V7AFQ9_PHAVU, V7AHX2_PHAVU, V7AKD7_PHAVU, V7AQG8_PHAVU, V7AVV0_PHAVU, V7AWW2_PHAVU, V7AYJ8_PHAVU, V7AYL6_PHAVU, V7AYU5_PHAVU, V7AZD6_PHAVU, V7B0B3_PHAVU, V7B0D0_PHAVU, V7B351_PHAVU, V7B5F7_PHAVU, V7B7W4_PHAVU, V7B8R8_PHAVU, V7BA72_PHAVU, V7BAE8_PHAVU, BS1, V7BCL7_PHAVU, V7BD09_PHAVU, V7BGV9_PHAVU, V7BIZ7_PHAVU, V7BJ86_PHAVU, V7BJF2_PHAVU, V7BLJ7_PHAVU, V7BN26_PHAVU, V7BPF2_PHAVU, V7BQR9_PHAVU, V7BRA0_PHAVU, V7BSD2_PHAVU, V7BSR4_PHAVU, V7BUH1_PHAVU, V7BYK1_PHAVU, V7BZZ6_PHAVU, V7C2D3_PHAVU, V7C719_PHAVU, V7C8Q6_PHAVU, V7C937_PHAVU, V7CGV2_PHAVU, V7CH27_PHAVU, V7CH57_PHAVU, V7CHB2_PHAVU, V7CHY6_PHAVU, V7CN90_PHAVU, V7CP74_PHAVU, V7CPD9_PHAVU, V7CTD0_PHAVU, V7CUK9_PHAVU, V7CWS2_PHAVU, V7CXZ7_PHAVU, V7CZ66_PHAVU, V7D097_PHAVU, V7D2Q7_PHAVU -> HDR through Homologous Recombination (HRR) or Single Strand Annealing (SSA), and Interstrand cross-link repair
V7ACN6_PHAVU, V7AD69_PHAVU, V7AFQ9_PHAVU, V7AHX2_PHAVU, V7AKD7_PHAVU, V7AQG8_PHAVU, V7AVV0_PHAVU, V7AYJ8_PHAVU, V7AYL6_PHAVU, V7AYU5_PHAVU, V7B0B3_PHAVU, V7B0D0_PHAVU, V7B351_PHAVU, V7B5F7_PHAVU, BS1, V7BCL7_PHAVU, V7BGV9_PHAVU, V7BJ86_PHAVU, V7BLJ7_PHAVU, V7BQR9_PHAVU, V7BRA0_PHAVU, V7BSR4_PHAVU, V7C8Q6_PHAVU, V7C937_PHAVU, V7CGV2_PHAVU, V7CH27_PHAVU, V7CHY6_PHAVU, V7CN90_PHAVU, V7CP74_PHAVU, V7CPD9_PHAVU, V7CZ66_PHAVU, V7D097_PHAVU -> Homologous DNA Pairing and Strand Exchange, and Crossover junction endodeoxyribonuclease activity
V7AFQ9_PHAVU, V7AHX2_PHAVU, V7AKD7_PHAVU, V7AQG8_PHAVU, V7AVV0_PHAVU, V7AYJ8_PHAVU, V7AYL6_PHAVU, V7AYU5_PHAVU, V7B0B3_PHAVU, V7B0D0_PHAVU, V7B5F7_PHAVU, V7BCL7_PHAVU, V7BJ86_PHAVU, V7BQR9_PHAVU, V7BRA0_PHAVU, V7C8Q6_PHAVU, V7C937_PHAVU, V7CH27_PHAVU, V7CHY6_PHAVU, V7CN90_PHAVU, V7CP74_PHAVU, V7CPD9_PHAVU, V7D097_PHAVU -> Homologous DNA Pairing and Strand Exchange, and DNA recombinase assembly
V7AFQ9_PHAVU, V7AHX2_PHAVU, V7AKD7_PHAVU, V7AQG8_PHAVU, V7AYJ8_PHAVU, V7B0B3_PHAVU, V7B5F7_PHAVU, V7BCL7_PHAVU, V7BJ86_PHAVU, V7BQR9_PHAVU, V7C8Q6_PHAVU, V7C937_PHAVU, V7CPD9_PHAVU -> DNA recombination and repair protein RecA-like, ATP-binding domain, and RQC domain
V7AFQ9_PHAVU, V7AHX2_PHAVU, V7AQG8_PHAVU, V7B0B3_PHAVU, V7BCL7_PHAVU, V7BJ86_PHAVU, V7C8Q6_PHAVU -> DNA recombination and repair protein Rad51-like, C-terminal
V7AVV0_PHAVU, V7B0D0_PHAVU, V7CH27_PHAVU, V7CHY6_PHAVU, V7D097_PHAVU -> DNA topoisomerase 3-like, TOPRIM domain, and RecQ mediated genome instability protein 1, N-terminal
T2DNF1_PHAVU, V7ASM3_PHAVU, V7B1U2_PHAVU, V7B7E5_PHAVU, V7B8C8_PHAVU, V7BHU1_PHAVU, V7BJP7_PHAVU, V7BLG0_PHAVU, V7BS17_PHAVU, V7BVM2_PHAVU, V7C0E1_PHAVU, V7C0G8_PHAVU, V7CG35_PHAVU, V7CL69_PHAVU, V7CL73_PHAVU, V7CMM3_PHAVU, V7CP60_PHAVU, V7CUP3_PHAVU, V7CWW6_PHAVU, V7CY37_PHAVU, V7CZM8_PHAVU, V7D094_PHAVU, V7D0I8_PHAVU, V7D2U5_PHAVU -> Cytosolic large ribosomal subunit
V7ACN6_PHAVU, V7BGV9_PHAVU, V7BSR4_PHAVU, V7CGV2_PHAVU, V7CZ66_PHAVU -> Restriction endonuclease type II-like, and Replication fork reversal
V7AWW2_PHAVU, V7B7W4_PHAVU, V7B8R8_PHAVU, V7BA72_PHAVU, V7BAE8_PHAVU, V7BD09_PHAVU, V7BIZ7_PHAVU, V7BJF2_PHAVU, V7BN26_PHAVU, V7BPF2_PHAVU, V7BSD2_PHAVU, V7BUH1_PHAVU, V7BYK1_PHAVU, V7BZZ6_PHAVU, V7C2D3_PHAVU, V7C719_PHAVU, V7CH57_PHAVU, V7CHB2_PHAVU, V7CTD0_PHAVU, V7CUK9_PHAVU, V7CWS2_PHAVU, V7D2Q7_PHAVU -> Sensing of DNA Double Strand Breaks, and BRCT domain
V7AWW2_PHAVU, V7B8R8_PHAVU, V7BA72_PHAVU, V7BAE8_PHAVU, V7BD09_PHAVU, V7BJF2_PHAVU, V7BSD2_PHAVU, V7BUH1_PHAVU, V7BYK1_PHAVU, V7BZZ6_PHAVU, V7C719_PHAVU, V7CH57_PHAVU, V7CHB2_PHAVU, V7CTD0_PHAVU, V7CUK9_PHAVU, V7CWS2_PHAVU, V7D2Q7_PHAVU -> Sensing of DNA Double Strand Breaks, and BRCT domain
V7AWW2_PHAVU, V7B8R8_PHAVU, V7BAE8_PHAVU, V7BD09_PHAVU, V7BSD2_PHAVU, V7BUH1_PHAVU, V7BZZ6_PHAVU, V7C719_PHAVU, V7CH57_PHAVU, V7CWS2_PHAVU, V7D2Q7_PHAVU -> Mixed, incl. Mre11 complex, and BRCA1-associated
V7AWW2_PHAVU, V7B8R8_PHAVU, V7BAE8_PHAVU, V7BD09_PHAVU, V7BUH1_PHAVU, V7D2Q7_PHAVU -> Mre11 complex, and FATC domain
T2DNF1_PHAVU, V7ASM3_PHAVU, V7B1U2_PHAVU, V7B7E5_PHAVU, V7BHU1_PHAVU, V7BJP7_PHAVU, V7BLG0_PHAVU, V7BS17_PHAVU, V7BVM2_PHAVU, V7CG35_PHAVU, V7CL69_PHAVU, V7CL73_PHAVU, V7CMM3_PHAVU, V7CUP3_PHAVU, V7CY37_PHAVU, V7CZM8_PHAVU, V7D0I8_PHAVU, V7D2U5_PHAVU -> Mixed, incl. Translation protein SH3-like domain superfamily, and Ribosomal protein L13e
V7B269_PHAVU, V7B907_PHAVU, V7BCT4_PHAVU, V7BDG5_PHAVU, V7BEN8_PHAVU, V7BHN9_PHAVU, V7BIV9_PHAVU, V7BJZ8_PHAVU, V7BU93_PHAVU, V7C3V8_PHAVU, V7CAI4_PHAVU, V7CGM4_PHAVU, V7CIH6_PHAVU, V7CIU2_PHAVU, V7CQH0_PHAVU, V7D1W0_PHAVU -> Mismatched DNA binding, and Xeroderma pigmentosum G I-region
V7B907_PHAVU, V7BCT4_PHAVU, V7BEN8_PHAVU, V7BHN9_PHAVU, V7BJZ8_PHAVU, V7BU93_PHAVU, V7C3V8_PHAVU, V7CAI4_PHAVU, V7CIH6_PHAVU, V7CQH0_PHAVU, V7D1W0_PHAVU -> Mismatched DNA binding
